Organism: Paraburkholderia polaris. Proteins placed by automatic annotation (unreviewed entries).

Member: cytochrome-c oxidase (EC 7.1.1.9). Genes: ctaD (HHL24_10255, A0A848IFE7), ctaD (HHL24_34450, A0A848IKZ6), ctaD (HHL24_28045, A0A848IPK7)
  4 Fe(II)-[cytochrome c] + O2 + 8 H(+)(in) = 4 Fe(III)-[cytochrome c] + 2 H2O + 4 H(+)(out) [RHEA:11436]

Pathway: oxidative phosphorylation (energy metabolism) in Paraburkholderia polaris.
